One subsystem of 698960.3 (emmamglass/bacterialvaginosis_interactions), a genome-scale metabolic model of Gardnerella greenwoodii 00703Dmash: 12 reactions and 13 genes.
The model file names no subsystems; reactions are grouped by the subsystem or pathway that their identifiers have in BiGG, VMH, KEGG or MetaCyc, so a group may be only a fragment of its pathway.
The model names genes by KEGG entries, such as gvg:HMPREF0421_21227. These are probably homologs, not this organism's own genes.

reaction | equation | compartment | EC | gene rule | PMID
1,4-alpha-D-Glucan:orthophosphate alpha-D-glucosyltransferase | Glucose-1-phosphate + Amylose <-> Starch + Phosphate | cytosol | 2.4.1.1 | gvg:HMPREF0421_21227 or gva:HMPREF0424_1298 or gva:HMPREF0424_0610 or gva:HMPREF0424_1299 or gva:HMPREF0424_0023 or gva:HMPREF0424_0251 | -
Isomaltose 6-alpha-D-glucanohydrolase | Brachiose + H2O <-> beta-D-Glucose + ALPHA-D-GLUCOSE | cytosol | 3.2.1.10 | gva:HMPREF0424_1332 | -
Cellobiose Glucohydrolase | CELB + H2O <-> 2 beta-D-Glucose | cytosol | 3.2.1.21 | now:GBF35_11770 | -
maltose glucohydrolase | H2O + Maltose <-> 2 ALPHA-D-GLUCOSE | cytosol | 3.2.1.20 | gwc:GWCH70_0704 | -
R06088 | H2O + Sucrose <-> FRUCTOSE + ALPHA-D-GLUCOSE | cytosol | 3.2.1.20, 3.2.1.26, 3.2.1.48 | gwc:GWCH70_0704 | -
1,4-beta-D-Glucan glucohydrolase | Cellohexaose + H2O <-> Cellopentaose + ALPHA-D-GLUCOSE | cytosol | 3.2.1.74 | - | -
1,4-beta-D-Glucan glucohydrolase | Cellopentaose + H2O <-> D-Glucose + Cellotetraose | cytosol | 3.2.1.74 | - | -
D-Glucoside glucohydrolase | D-Glucoside + H2O <-> ROH + D-Glucose | cytosol | 3.2.1.21 | now:GBF35_11770 | -
1,4-beta-D-Glucan glucohydrolase | H2O + Celloheptaose <-> Cellohexaose + ALPHA-D-GLUCOSE | cytosol | 3.2.1.74 | - | -
Hexokinase | ATP + FRUCTOSE <-> ADP + H+ + 6-O-phosphonato-beta-D-fructofuranose | cytosol | 2.7.1.1, 2.7.1.4 | gva:HMPREF0424_0462 | -
beta-D-Glucose 1-phosphate 1,6-phosphomutase | beta-D-Glucose 1-phosphate <-> beta-D-Glucose 6-phosphate | cytosol | 5.4.2.6 | aarg:Aargi30884_05980 or bvv:BHK69_26405 | -
Maltose alpha-D-glucosylmutase | Maltose <-> TRHL | cytosol | 5.4.99.16 | gva:HMPREF0424_1294 | -

Subsystem: Starch and sucrose metabolism